Cagra.3206s0001 targets
Capsella grandiflora, PlantRegMap

Method: promoter motif matches that lie in conserved elements or pass the FunTFBS conservation filter

Targets with a functional binding site (FunTFBS) (43):
Cagra.0268s0005, Cagra.4491s0014, Cagra.5414s0002, Cagra.0605s0089, Cagra.3517s0013, Cagra.2848s0063, Cagra.0096s0016, Cagra.0764s0002, Cagra.1383s0083, Cagra.0891s0018, Cagra.0133s0058, Cagra.4395s0037, Cagra.0050s0084, Cagra.8372s0001, Cagra.2961s0020, Cagra.0380s0053, Cagra.3501s0052, Cagra.1508s0008, Cagra.1533s0002, Cagra.0255s0035, Cagra.1336s0002, Cagra.0897s0045, Cagra.4395s0038, Cagra.1336s0025, Cagra.0154s0033,
Cagra.5105s0003, Cagra.4586s0005, Cagra.1822s0032, Cagra.4395s0146, Cagra.5742s0013, Cagra.1504s0022, Cagra.0053s0019, Cagra.3706s0044, Cagra.6624s0004, Cagra.2108s0002, Cagra.1961s0014, Cagra.2306s0004, Cagra.2991s0015, Cagra.7079s0001, Cagra.0301s0058, Cagra.1372s0033, Cagra.0056s0027, Cagra.6197s0004

Targets with a motif in a conserved element (271):
Cagra.0007s0070, Cagra.0007s0071, Cagra.0026s0036, Cagra.0026s0054, Cagra.0050s0030, Cagra.0050s0100, Cagra.0056s0012, Cagra.0068s0014, Cagra.0086s0023, Cagra.0090s0011, Cagra.0094s0003, Cagra.0096s0029, Cagra.0096s0080, Cagra.0133s0033, Cagra.0157s0007, Cagra.0179s0011, Cagra.0179s0041, Cagra.0202s0037, Cagra.0218s0006, Cagra.0228s0047, Cagra.0228s0060, Cagra.0239s0022, Cagra.0248s0024, Cagra.0248s0025, Cagra.0259s0001,
Cagra.0263s0004, Cagra.0288s0002, Cagra.0288s0006, Cagra.0288s0007, Cagra.0288s0009, Cagra.0301s0005, Cagra.0301s0111, Cagra.0316s0007, Cagra.0316s0041, Cagra.0352s0010, Cagra.0352s0034, Cagra.0381s0008, Cagra.0402s0010, Cagra.0417s0006, Cagra.0434s0024, Cagra.0447s0008, Cagra.0456s0004, Cagra.0487s0015, Cagra.0487s0016, Cagra.0495s0057, Cagra.0495s0065, Cagra.0534s0052, Cagra.0542s0035, Cagra.0551s0002, Cagra.0558s0002,
Cagra.0562s0048, Cagra.0562s0052, Cagra.0567s0019, Cagra.0568s0047, Cagra.0568s0066, Cagra.0568s0135, Cagra.0568s0177, Cagra.0568s0211, Cagra.0594s0009, Cagra.0596s0048, Cagra.0605s0043, Cagra.0605s0044, Cagra.0605s0045, Cagra.0605s0088, Cagra.0612s0051, Cagra.0613s0008, Cagra.0613s0009, Cagra.0629s0005, Cagra.0647s0002, Cagra.0664s0057, Cagra.0666s0009, Cagra.0666s0041, Cagra.0666s0042, Cagra.0701s0023, Cagra.0799s0022,
Cagra.0799s0102, Cagra.0807s0009, Cagra.0812s0024, Cagra.0824s0065, Cagra.0824s0075, Cagra.0834s0016, Cagra.0839s0008, Cagra.0844s0017, Cagra.0844s0047, Cagra.0860s0011, Cagra.0860s0033, Cagra.0876s0010, Cagra.0891s0010, Cagra.0891s0028, Cagra.0891s0038, Cagra.0897s0087, Cagra.0906s0011, Cagra.0909s0005, Cagra.0914s0001, Cagra.0914s0008, Cagra.0917s0050, Cagra.0917s0061, Cagra.0922s0011, Cagra.0926s0024, Cagra.0932s0015,
Cagra.0951s0002, Cagra.0993s0031, Cagra.1013s0040, Cagra.1033s0009, Cagra.1043s0007, Cagra.10702s0008, Cagra.10726s0007, Cagra.10840s0012, Cagra.10840s0020, Cagra.1085s0067, Cagra.1085s0075, Cagra.11017s0002, Cagra.1110s0005, Cagra.11315s0002, Cagra.1157s0008, Cagra.11598s0007, Cagra.1194s0073, Cagra.1202s0013, Cagra.1226s0052, Cagra.1226s0078, Cagra.1226s0086, Cagra.1226s0090, Cagra.12364s0002, Cagra.12562s0005, Cagra.12929s0002,
Cagra.1310s0012, Cagra.1361s0001, Cagra.1361s0018, Cagra.1365s0071, Cagra.1383s0060, Cagra.1398s0006, Cagra.1429s0003, Cagra.15036s0053, Cagra.1508s0013, Cagra.1508s0089, Cagra.1517s0045, Cagra.15509s0001, Cagra.1561s0040, Cagra.1561s0061, Cagra.1569s0022, Cagra.15822s0013, Cagra.1582s0011, Cagra.1618s0007, Cagra.16217s0001, Cagra.1629s0056, Cagra.1632s0019, Cagra.1637s0009, Cagra.1642s0055, Cagra.1642s0059, Cagra.1655s0006,
Cagra.1655s0021, Cagra.1655s0050, Cagra.1655s0056, Cagra.1670s0024, Cagra.1671s0011, Cagra.1671s0037, Cagra.1671s0040, Cagra.1671s0101, Cagra.1671s0208, Cagra.1671s0258, Cagra.1671s0332, Cagra.1671s0333, Cagra.1695s0018, Cagra.1696s0022, Cagra.1718s0011, Cagra.1735s0008, Cagra.1742s0040, Cagra.1742s0048, Cagra.1822s0066, Cagra.1850s0015, Cagra.1884s0011, Cagra.1889s0018, Cagra.1914s0020, Cagra.1952s0030, Cagra.1961s0033,
Cagra.1961s0075, Cagra.1968s0148, Cagra.1981s0035, Cagra.1986s0002, Cagra.20893s0005, Cagra.2097s0011, Cagra.2098s0069, Cagra.21102s0003, Cagra.2129s0013, Cagra.2171s0010, Cagra.2175s0017, Cagra.2179s0002, Cagra.2179s0045, Cagra.2197s0004, Cagra.2197s0046, Cagra.2236s0028, Cagra.2238s0100, Cagra.2252s0009, Cagra.2252s0010, Cagra.2306s0021, Cagra.2314s0005, Cagra.2418s0011, Cagra.2468s0003, Cagra.2468s0004, Cagra.2471s0024,
Cagra.2515s0074, Cagra.2564s0015, Cagra.2622s0024, Cagra.2622s0052, Cagra.26283s0001, Cagra.2636s0022, Cagra.2692s0024, Cagra.2766s0005, Cagra.2848s0032, Cagra.2951s0001, Cagra.3166s0058, Cagra.3285s0006, Cagra.3346s0029, Cagra.3356s0037, Cagra.3359s0007, Cagra.3434s0008, Cagra.3467s0005, Cagra.3501s0037, Cagra.3501s0117, Cagra.3517s0004, Cagra.3517s0006, Cagra.3527s0042, Cagra.3528s0012, Cagra.3628s0006, Cagra.3641s0021,
Cagra.3782s0010, Cagra.3924s0001, Cagra.4091s0026, Cagra.4138s0006, Cagra.4170s0002, Cagra.4222s0013, Cagra.4235s0002, Cagra.4247s0023, Cagra.4326s0015, Cagra.4348s0001, Cagra.4395s0011, Cagra.4395s0125, Cagra.4396s0068, Cagra.4408s0005, Cagra.4610s0002, Cagra.4849s0012, Cagra.4923s0004, Cagra.4925s0001, Cagra.5146s0001, Cagra.5163s0001, Cagra.5224s0010, Cagra.5414s0060, Cagra.5557s0007, Cagra.5641s0002, Cagra.5641s0045,
Cagra.6197s0019, Cagra.6254s0003, Cagra.6254s0011, Cagra.6254s0044, Cagra.6617s0013, Cagra.6677s0002, Cagra.6738s0003, Cagra.6777s0001, Cagra.6845s0023, Cagra.6845s0030, Cagra.6845s0037, Cagra.6845s0053, Cagra.6845s0071, Cagra.7102s0004, Cagra.7623s0002, Cagra.7993s0007, Cagra.8407s0005, Cagra.8563s0002, Cagra.8874s0014, Cagra.9490s0017, Cagra.9781s0004
